# Cell cycle organisation > DNA replication > preinitiation > origin recognition complex > component ORC4

Organism: Hordeum vulgare
Source: MapMan bin assignment (PLAZA 5.0)

Genes assigned to this bin (1):
- Horvu_MOREX_3H01G374500

Identifier: 13.2.1.1.4
Parent bin: Cell cycle organisation > DNA replication > preinitiation > origin recognition complex
